the Wnt/calcium signaling pathway
Sus scrofa, Rat Genome Database Pathway Ontology annotations

A Wnt mediated pathway that is involved in the regulation of cell-cell adhesion and motility.

Identifier: PW:0000199
Parent terms: is a Wnt signaling, non-canonical pathway
Evidence codes: ISO sequence orthology

Genes annotated directly (1):
- WNT11 (Wnt family member 11): ISO PMID:15084607
